# Sap30
Organism: Rattus norvegicus (translated from human by orthology)
Evidence: text mining, prediction, high-throughput screens or automatic expansion of pathway diagrams; not curated as such by hand
Identifier: D3ZC08

Text-mined or predicted regulation:
1. A6JJR8 acts on Sap30 [NetworKIN; PMID 17570479]
2. Akt1 (RAC-alpha serine/threonine-protein kinase) acts on Sap30 [NetworKIN; PMID 17570479]
3. Cdk2 acts on Sap30 [NetworKIN; PMID 17570479]
4. Rps6ka3 acts on Sap30 [NetworKIN; PMID 17570479]
5. A6HC66 regulates transcription of Sap30 [HTRIdb, PAZAR, DoRothEA confidence D; PMID 19828020]
6. A6K6J6 induces transcription of Sap30 [ExTRI; PMID 17897615]
7. A6KMK2 induces transcription of Sap30 [ExTRI; PMID 9702189]
8. Esr1 induces transcription of Sap30 [ExTRI; PMID 9702189]
9. Lhx2 induces transcription of Sap30 [ExTRI; PMID 16429262]
10. Ncor1 induces transcription of Sap30 [ExTRI; PMID 9702189]
11. Pou1f1 (Pituitary-specific positive transcription factor 1) induces transcription of Sap30 [ExTRI; PMID 9702189]
12. Pou4f2 (POU domain, class 4, transcription factor 2) induces transcription of Sap30 [ExTRI; PMID 9702189]
13. Thra (Thyroid hormone receptor alpha) induces transcription of Sap30 [ExTRI; PMID 9702189]
14. Transcription factors without a cited paper, each regulates transcription of Sap30: A0A8I5ZMQ8, E2f4, Egr1, Ets1, Fos, Foxa1, Foxp1, Gata2, Mitf, Tfap2c [PAZAR, DoRothEA confidence D]; A6KIC0, Foxk1, Nrf1, Tgif2 [ReMap, DoRothEA confidence D]; Myc [RegNetwork, TRED, DoRothEA confidence D]